Carbohydrate-active enzymes of one genome, by CAZy family (locus or protein name [GenBank protein]).
Glycoside Hydrolases (GH) in 48 proteins; GlycosylTransferases (GT) in 65 proteins; Polysaccharide Lyases (PL) in 1 proteins; Carbohydrate Esterases (CE) in 8 proteins; Carbohydrate-Binding Modules (CBM) in 3 proteins

GH1
  Q5707_24650 [WLF45083.1]
GH2
  Q5707_10550 (fragment) [WLF49393.1]
GH3
  Q5707_07700 [WLF48865.1]
GH13
  Q5707_24775 (TreY) [WLF45108.1]
  Q5707_26705 [WLF45466.1]
  Q5707_26420 [WLF45416.1]
  Q5707_04460 (TreS) [WLF48262.1]
  Q5707_02935 [WLF47980.1]
  Q5707_12055 (TreS) [WLF49674.1]
GH15
  Q5707_25845 [WLF45307.1]
  Q5707_05350 [WLF48431.1]
  Q5707_03975 (OtsB) [WLF48171.1]
GH23
  Q5707_38770 [WLF51310.1]
  Q5707_41520 [WLF51948.1]
GH25
  Q5707_36715 [WLF47329.1]
GH33
  Q5707_04770 [WLF48322.1]
GH36
  Q5707_09245 [WLF49150.1]
GH42
  Q5707_09225 [WLF49146.1]
GH43
  Q5707_28025 [WLF51087.1]
  Q5707_08785 [WLF49065.1]
GH57
  Q5707_14210 [WLF50072.1]
GH63
  Q5707_36745 [WLF47335.1]
GH65
  Q5707_18205 (OtsB) (fragment) [WLF50789.1]
  Q5707_08660 [WLF49040.1]
GH76
  Q5707_09450 [WLF49187.1]
GH77
  Q5707_05900 (MalQ) [WLF48531.1]
GH78
  Q5707_21345 [WLF44503.1]
GH88
  Q5707_34445 [WLF46919.1]
GH178
  Q5707_05015 [WLF48369.1]
GH183
  Q5707_24490 [WLF45051.1]
  Q5707_27450 [WLF45607.1]
  Q5707_31640 [WLF46398.1]
  Q5707_37175 [WLF51157.1]
  Q5707_07745 [WLF48873.1]
GH184
  Q5707_39185 [WLF51510.1]
GHnc
  Q5707_19100 [WLF44110.1]
  Q5707_13875 [WLF50014.1]
  Q5707_13870 [WLF50013.1]
  Q5707_11350 [WLF49542.1]
  Q5707_10165 [WLF49321.1]
  Q5707_11760 [WLF49618.1]
  Q5707_10590 [WLF49401.1]
  Q5707_10975 [WLF49471.1]
  Q5707_06530 [WLF48647.1]
  Q5707_11755 [WLF49617.1]
GT1
  Q5707_36690 [WLF47326.1]
  Q5707_15410 [WLF50289.1]
  Q5707_05910 [WLF48533.1]
  Q5707_08680 [WLF49044.1]
GT2
  Q5707_23575 [WLF44879.1]
  Q5707_18885 [WLF44069.1]
  Q5707_25010 [WLF45153.1]
  Q5707_02125 [WLF47835.1]
  Q5707_01875 [WLF47789.1]
  Q5707_02090 [WLF47829.1]
  Q5707_02095 [WLF47830.1]
  Q5707_13455 [WLF49938.1]
  Q5707_08705 [WLF49049.1]
  Q5707_02765 [WLF47949.1]
  Q5707_05455 [WLF48451.1]
  Q5707_10475 [WLF49378.1]
  Q5707_08940 [WLF49094.1]
  Q5707_12250 (MftF) [WLF49712.1]
  Q5707_02845 [WLF47963.1]
GT4
  Q5707_25100 [WLF45169.1]
  Q5707_18615 [WLF44018.1]
  Q5707_35510 [WLF47114.1]
  Q5707_01865 [WLF47787.1]
  Q5707_29360 [WLF45964.1]
  Q5707_29755 (MshA) [WLF46040.1]
  Q5707_29965 [WLF46078.1]
  Q5707_07655 [WLF50898.1]
  Q5707_16020 [WLF50394.1]
  Q5707_08955 (fragment) [WLF50907.1]
  Q5707_08960 [WLF50908.1]
  Q5707_14205 [WLF50071.1]
  Q5707_08725 [WLF49053.1]
  Q5707_10455 [WLF49374.1]
  Q5707_08935 [WLF49093.1]
  Q5707_08700 [WLF49048.1]
  Q5707_11715 (GlgA) [WLF49609.1]
  Q5707_05005 [WLF48367.1]
  Q5707_10445 (fragment) [WLF49372.1]
GT4+GT4
  Q5707_10450 [WLF49373.1]
GT20
  Q5707_18605 [WLF44016.1]
  Q5707_05270 [WLF48416.1]
GT28
  Q5707_24930 (MurG) [WLF45137.1]
GT35
  Q5707_26700 (GlgP) [WLF45465.1]
GT39
  Q5707_10120 [WLF50916.1]
GT51
  Q5707_36290 [WLF47249.1]
  Q5707_17150 [WLF50593.1]
  Q5707_03115 [WLF50857.1]
  Q5707_36250 [WLF51151.1]
GT53
  Q5707_01945 [WLF47801.1]
  Q5707_01950 [WLF47802.1]
  Q5707_28205 [WLF51088.1]
GT81
  Q5707_11690 [WLF50937.1]
GT83
  Q5707_27570 [WLF45629.1]
  Q5707_02100 [WLF47831.1]
GT85
  Q5707_01980 [WLF47807.1]
GT87
  Q5707_25060 [WLF45162.1]
  Q5707_04960 [WLF48358.1]
  Q5707_11375 [WLF49547.1]
GT89
  Q5707_01890 (ZomB) [WLF50845.1]
GT119
  Q5707_19350 [WLF44155.1]
  Q5707_24935 (FtsW) [WLF45138.1]
  Q5707_00165 [WLF47469.1]
GTnc
  Q5707_18815 [WLF44055.1]
  Q5707_18620 [WLF44019.1]
  Q5707_18625 [WLF44020.1]
PL12
  Q5707_10465 [WLF49376.1]
CE1
  Q5707_01905 [WLF47794.1]
  Q5707_01895 [WLF47792.1]
  Q5707_01900 [WLF47793.1]
  Q5707_06515 [WLF48644.1]
CE4
  Q5707_04135 (PuuE) [WLF48201.1]
CE9
  Q5707_27230 [WLF45565.1]
CE14
  Q5707_11405 (MshB) [WLF49552.1]
  Q5707_10990 (McA) [WLF49474.1]
CBM48+GH13
  Q5707_26710 (GlgB) [WLF45467.1]
  Q5707_24770 (GlgX) [WLF45107.1]
  Q5707_24800 (TreZ) [WLF45113.1]

The entry described above is Rhodococcus opacus VOC-14.